A KEGG organism pathway
Organism: Desulfoferula mesophila (Prokaryotes > Bacteria > Thermodesulfobacteriota > Desulfoferula)
Projected from a reference pathway through KEGG orthologs, so not all of it need apply to this organism.

Reactions:
- Acetyl phosphate <=> Acetate. ATP + Acetate <=> ADP + Acetyl phosphate (R00315, EC 2.7.2.1). Catalysed by acetate kinase: ackA (FAK_39970).
- L-Cysteate => Taurine. L-Cysteate <=> Taurine + CO2 (R01682, EC 4.1.1.15). Catalysed by glutamate decarboxylase: gadA (FAK_07520).
- Sulfoacetaldehyde => Acetyl phosphate + Sulfite. Sulfoacetaldehyde + Orthophosphate <=> Acetyl phosphate + Sulfite (R05651, EC 2.3.3.15). Catalysed by sulfoacetaldehyde acetyltransferase: FAK_39960.
- Sulfoacetate => Sulfoacetyl-CoA. Sulfoacetate + CoA + ATP <=> Sulfoacetyl-CoA + AMP + Diphosphate (R13030, EC 6.2.1.-). Catalysed by sulfoacetate-CoA ligase: FAK_06860.
- Taurine => 5-L-Glutamyl-taurine. (5-L-Glutamyl)-peptide + Taurine <=> Peptide + 5-L-Glutamyl-taurine (R01687, EC 2.3.2.2). Catalysed by gamma-glutamyltranspeptidase / glutathione hydrolase: ggt (FAK_01410).
- L-Alanine <=> Pyruvate. L-Alanine + NAD+ + H2O <=> Pyruvate + Ammonia + NADH + H+ (R00396, EC 1.4.1.1). Catalysed by alanine dehydrogenase: ald (FAK_29960), FAK_38360.
- 3-Sulfino-L-alanine => Hypotaurine. 3-Sulfino-L-alanine <=> Hypotaurine + CO2 (R02466, EC 4.1.1.15). Catalysed by glutamate decarboxylase: gadA.

Name of this pathway: Taurine and hypotaurine metabolism - Desulfoferula mesophila
KEGG pathway dmp00430
Class: Metabolism > Metabolism of other amino acids
